A KEGG organism pathway
Organism: Tenacibaculum vairaonense (Prokaryotes > Bacteria > Bacteroidota > Tenacibaculum)
The steps and any description are KEGG's general ones. This genome's genes are matched to them by orthology.
Only part of this genome's gene assignments is listed here.

[Reaction sequence 1 (genes listed for only part of it)]
1. Pyruvate => (R)-2-Methylmalate. Reaction R07399.
2. (R)-2-Methylmalate <=> 2-Methylmaleate. (R)-2-Methylmalate <=> 2-Methylmaleate + H2O (R03896, EC 4.2.1.35). Catalysed by 3-isopropylmalate/(R)-2-methylmalate dehydratase large subunit: leuC (T19A02B_1674); 3-isopropylmalate/(R)-2-methylmalate dehydratase small subunit: leuD (T19A02B_1673).
3. 2-Methylmaleate <=> D-erythro-3-Methylmalate. 2-Methylmaleate + H2O <=> D-erythro-3-Methylmalate (R03898, EC 4.2.1.35). Catalysed by 3-isopropylmalate/(R)-2-methylmalate dehydratase large subunit: leuC; 3-isopropylmalate/(R)-2-methylmalate dehydratase small subunit: leuD.
4. D-erythro-3-Methylmalate <=> 2-Oxobutanoate. 2-Oxobutanoate + CO2 + NADH + H+ <=> D-erythro-3-Methylmalate + NAD+ (R00994, EC 1.1.1.85). Catalysed by 3-isopropylmalate dehydrogenase: leuB (T19A02B_1672).

[Further reactions]
- Itaconate <=> Itaconyl-CoA. ATP + Itaconate + CoA <=> ADP + Orthophosphate + Itaconyl-CoA (R02404, EC 6.2.1.5). Catalysed by succinyl-CoA synthetase alpha subunit: sucD (T19A02B_1125); succinyl-CoA synthetase beta subunit: sucC (T19A02B_1869).

The pathway described above: C5-Branched dibasic acid metabolism - Tenacibaculum vairaonense
KEGG pathway tvai00660
Class: Metabolism > Carbohydrate metabolism
